IMP biosynthesis via salvage pathway in Enterococcus pallens ATCC BAA-351

Class: Purine metabolism. Proteins placed by automatic annotation (unreviewed entries).

Sub-pathway: IMP from hypoxanthine
Step 1 of 1: hypoxanthine phosphoribosyltransferase (EC 2.4.2.8). Genes: UAU_03236 (R2Q400)
  GMP + diphosphate = guanine + 5-phospho-alpha-D-ribose 1-diphosphate [RHEA:25424]
  IMP + diphosphate = hypoxanthine + 5-phospho-alpha-D-ribose 1-diphosphate [RHEA:17973]
